# Cell cycle organisation > mitosis and meiosis > chromosome segregation > centromere assembly and maintenance > CENH3-recruitment factor (KNL2/Mis18)

Organism: Davidia involucrata
Source: MapMan bin assignment (PLAZA 5.0)

Genes assigned to this bin (1):
- Dinv35623

Identifier: 13.3.2.2.4
Parent bin: Cell cycle organisation > mitosis and meiosis > chromosome segregation > centromere assembly and maintenance
